MapMan bin: Lipid metabolism > lipid degradation > fatty acid degradation > core beta-oxidation > 3-ketoacyl-CoA thiolase (KAT)
Species: Saccharum spontaneum
Database: MapMan bin assignment (PLAZA 5.0)
Identifier: 5.7.3.2.3
Parent bin: Lipid metabolism > lipid degradation > fatty acid degradation > core beta-oxidation

Genes assigned to this bin (5):
- Sspon.01G0019000-2B
- Sspon.01G0019000-1A
- Sspon.04G0030660-1P
- Sspon.04G0030660-2D
- Sspon.04G0030660-1C
